Isopentenyl diphosphate biosynthesis via DXP pathway in Actinomyces urogenitalis DSM 15434

Class: Isoprenoid biosynthesis. Proteins placed by automatic annotation (unreviewed entries).

Sub-pathway: isopentenyl diphosphate from 1-deoxy-D-xylulose 5-phosphate
Step 1 of 6: 1-deoxy-D-xylulose-5-phosphate reductoisomerase (EC 1.1.1.267). Genes: dxr (HMPREF0058_1760, C0W7B6)
  2-C-methyl-D-erythritol 4-phosphate + NADP(+) = 1-deoxy-D-xylulose 5-phosphate + NADPH + H(+) [RHEA:13717]
Step 2 of 6: 2-C-methyl-D-erythritol 4-phosphate cytidylyltransferase (EC 2.7.7.60). Genes: ispD (HMPREF0058_1051, C0W5A7)
  2-C-methyl-D-erythritol 4-phosphate + CTP + H(+) = 4-CDP-2-C-methyl-D-erythritol + diphosphate [RHEA:13429]
Step 4 of 6: 2-C-methyl-D-erythritol 2,4-cyclodiphosphate synthase (EC 4.6.1.12). Genes: ispF (HMPREF0058_0653, C0W459)
  4-CDP-2-C-methyl-D-erythritol 2-phosphate = 2-C-methyl-D-erythritol 2,4-cyclic diphosphate + CMP [RHEA:23864]
Step 5 of 6: (E)-4-hydroxy-3-methylbut-2-enyl-diphosphate synthase (flavodoxin) (EC 1.17.7.3). Genes: ispG (HMPREF0058_1763, C0W7B9)
  (2E)-4-hydroxy-3-methylbut-2-enyl diphosphate + oxidized [flavodoxin] + H2O + 2 H(+) = 2-C-methyl-D-erythritol 2,4-cyclic diphosphate + reduced [flavodoxin] [RHEA:43604]
Step 6 of 6: 4-hydroxy-3-methylbut-2-enyl diphosphate reductase (EC 1.17.7.4). Genes: ispH (HMPREF0058_1994, C0W800)
  isopentenyl diphosphate + 2 oxidized [2Fe-2S]-[ferredoxin] + H2O = (2E)-4-hydroxy-3-methylbut-2-enyl diphosphate + 2 reduced [2Fe-2S]-[ferredoxin] + 2 H(+) [RHEA:24488]
  dimethylallyl diphosphate + 2 oxidized [2Fe-2S]-[ferredoxin] + H2O = (2E)-4-hydroxy-3-methylbut-2-enyl diphosphate + 2 reduced [2Fe-2S]-[ferredoxin] + 2 H(+) [RHEA:24825]
